# Fatty acid biosynthesis - Borreliella japonica
KEGG pathway bjo00061
Organism: Borreliella japonica (Prokaryotes > Bacteria > Spirochaetota > Borreliella)
Projected from a reference pathway through KEGG orthologs, so not all of it need apply to this organism.
Class: Metabolism > Lipid metabolism

[Reactions]
Hexadecanoic acid => Palmitoyl-CoA. ATP + Hexadecanoic acid + CoA <=> AMP + Palmitoyl-CoA + Diphosphate (R01280, EC 6.2.1.3). Catalysed by long-chain-fatty-acid---CoA ligase: QIA21_01285, QIA21_03560.
Long-chain fatty acid => Long-chain acyl-CoA. ATP + Long-chain fatty acid + CoA <=> AMP + Diphosphate + Long-chain acyl-CoA (R00390, EC 6.2.1.3). Catalysed by long-chain-fatty-acid---CoA ligase: QIA21_01285, QIA21_03560.

[Other genes on the map]
acpP (QIA21_04145): acyl carrier protein [K02078]

[Modules complete in this genome]
beta-Oxidation, acyl-CoA synthesis (M00086)
